MapMan bin: Secondary metabolism > terpenoids > terpene biosynthesis > mono-/sesquiterpene-/diterpene synthase
Species: Musa acuminata
Database: MapMan bin assignment (PLAZA 5.0)
Identifier: 9.1.4.2
Parent bin: Secondary metabolism > terpenoids > terpene biosynthesis

Genes assigned to this bin (35):
Ma00_g03090, Ma00_g04500, Ma02_g04740, Ma02_g05330, Ma04_g07660, Ma04_g07680, Ma04_g07690, Ma04_g07700, Ma04_g07710, Ma04_g07720, Ma04_g08140, Ma04_g08150, Ma06_g25700, Ma07_g18560, Ma07_g18570, Ma07_g18640, Ma07_g18650, Ma07_g20660, Ma07_g20680, Ma07_g20700, Ma07_g20710, Ma07_g20720, Ma07_g20730, Ma07_g20740, Ma07_g20750,
Ma07_g27220, Ma07_g27230, Ma07_g27240, Ma07_g27260, Ma09_g21200, Ma09_g21540, Ma10_g30620, Ma10_g30640, Ma10_g30660, Ma11_g17130
